C.cajan_26125 targets
Cajanus cajan, PlantRegMap

Method: promoter scan with the factor's binding motif, no further support

Genes with the motif in their promoter (491):
C.cajan_24446, C.cajan_07377, C.cajan_34393, C.cajan_06778, C.cajan_28212, C.cajan_36320, C.cajan_19924, C.cajan_28283, C.cajan_46518, C.cajan_30308, C.cajan_30451, C.cajan_25543, C.cajan_45156, C.cajan_38182, C.cajan_13571, C.cajan_03145, C.cajan_17757, C.cajan_19193, C.cajan_19852, C.cajan_42275, C.cajan_04652, C.cajan_21159, C.cajan_39834, C.cajan_11177, C.cajan_33664,
C.cajan_00487, C.cajan_05606, C.cajan_26114, C.cajan_26807, C.cajan_06656, C.cajan_24795, C.cajan_07691, C.cajan_43183, C.cajan_30283, C.cajan_35089, C.cajan_06036, C.cajan_16025, C.cajan_04972, C.cajan_19196, C.cajan_43781, C.cajan_12268, C.cajan_09281, C.cajan_05889, C.cajan_06066, C.cajan_25865, C.cajan_00464, C.cajan_22096, C.cajan_19752, C.cajan_43039, C.cajan_07700,
C.cajan_00887, C.cajan_46116, C.cajan_37431, C.cajan_02368, C.cajan_46752, C.cajan_31872, C.cajan_22442, C.cajan_12012, C.cajan_47350, C.cajan_23795, C.cajan_30096, C.cajan_32785, C.cajan_14860, C.cajan_25540, C.cajan_41588, C.cajan_05090, C.cajan_13572, C.cajan_42449, C.cajan_24262, C.cajan_23069, C.cajan_24577, C.cajan_28059, C.cajan_39112, C.cajan_08462, C.cajan_47453,
C.cajan_45343, C.cajan_11433, C.cajan_31368, C.cajan_18682, C.cajan_30709, C.cajan_47713, C.cajan_04076, C.cajan_44968, C.cajan_39631, C.cajan_26193, C.cajan_12202, C.cajan_15355, C.cajan_05934, C.cajan_46769, C.cajan_09189, C.cajan_19393, C.cajan_27076, C.cajan_15195, C.cajan_36373, C.cajan_19834, C.cajan_32822, C.cajan_02398, C.cajan_11272, C.cajan_22906, C.cajan_35081,
C.cajan_24945, C.cajan_45270, C.cajan_47962, C.cajan_02347, C.cajan_02989, C.cajan_41237, C.cajan_33851, C.cajan_33149, C.cajan_39602, C.cajan_12281, C.cajan_28637, C.cajan_09762, C.cajan_37407, C.cajan_12088, C.cajan_11601, C.cajan_12707, C.cajan_02339, C.cajan_10380, C.cajan_06781, C.cajan_36144, C.cajan_23070, C.cajan_02824, C.cajan_45318, C.cajan_19771, C.cajan_28499,
C.cajan_36660, C.cajan_32622, C.cajan_45145, C.cajan_01237, C.cajan_46961, C.cajan_42321, C.cajan_30373, C.cajan_36033, C.cajan_35633, C.cajan_45223, C.cajan_11990, C.cajan_23927, C.cajan_06212, C.cajan_31190, C.cajan_11826, C.cajan_27649, C.cajan_14351, C.cajan_16503, C.cajan_23514, C.cajan_37514, C.cajan_05752, C.cajan_09764, C.cajan_43442, C.cajan_45558, C.cajan_41094,
C.cajan_48534, C.cajan_30252, C.cajan_38441, C.cajan_19164, C.cajan_27309, C.cajan_33476, C.cajan_16775, C.cajan_28133, C.cajan_47591, C.cajan_11652, C.cajan_28589, C.cajan_28440, C.cajan_04564, C.cajan_08556, C.cajan_17803, C.cajan_04066, C.cajan_41363, C.cajan_17811, C.cajan_20739, C.cajan_22479, C.cajan_17836, C.cajan_42784, C.cajan_28221, C.cajan_22017, C.cajan_13802,
C.cajan_05354, C.cajan_09245, C.cajan_36932, C.cajan_12035, C.cajan_05109, C.cajan_45730, C.cajan_13528, C.cajan_24388, C.cajan_35561, C.cajan_13335, C.cajan_44460, C.cajan_29143, C.cajan_23314, C.cajan_42341, C.cajan_44281, C.cajan_23501, C.cajan_43445, C.cajan_05569, C.cajan_23096, C.cajan_13457, C.cajan_45162, C.cajan_30982, C.cajan_00137, C.cajan_03393, C.cajan_09992,
C.cajan_10962, C.cajan_29412, C.cajan_26251, C.cajan_20003, C.cajan_32733, C.cajan_25920, C.cajan_13642, C.cajan_14128, C.cajan_14348, C.cajan_14174, C.cajan_20427, C.cajan_29854, C.cajan_42062, C.cajan_14949, C.cajan_22481, C.cajan_00916, C.cajan_26285, C.cajan_44548, C.cajan_01773, C.cajan_31672, C.cajan_04949, C.cajan_14743, C.cajan_36377, C.cajan_37102, C.cajan_13419,
C.cajan_38975, C.cajan_06712, C.cajan_34043, C.cajan_30358, C.cajan_47878, C.cajan_10614, C.cajan_43231, C.cajan_01923, C.cajan_28276, C.cajan_27784, C.cajan_48315, C.cajan_43349, C.cajan_18085, C.cajan_25900, C.cajan_29800, C.cajan_13330, C.cajan_48218, C.cajan_39827, C.cajan_47388, C.cajan_31239, C.cajan_16705, C.cajan_24763, C.cajan_17699, C.cajan_13961, C.cajan_15699,
C.cajan_27537, C.cajan_29648, C.cajan_18757, C.cajan_47413, C.cajan_22902, C.cajan_23066, C.cajan_02508, C.cajan_33721, C.cajan_10314, C.cajan_37777, C.cajan_09057, C.cajan_43280, C.cajan_34161, C.cajan_16002, C.cajan_44823, C.cajan_24812, C.cajan_03536, C.cajan_47632, C.cajan_28942, C.cajan_14789, C.cajan_12721, C.cajan_14218, C.cajan_07082, C.cajan_43553, C.cajan_13618,
C.cajan_19136, C.cajan_11569, C.cajan_27383, C.cajan_00485, C.cajan_35235, C.cajan_04054, C.cajan_04364, C.cajan_32344, C.cajan_07405, C.cajan_09834, C.cajan_09427, C.cajan_36430, C.cajan_04174, C.cajan_33559, C.cajan_12312, C.cajan_10037, C.cajan_35519, C.cajan_31973, C.cajan_27870, C.cajan_48395, C.cajan_28320, C.cajan_13186, C.cajan_24119, C.cajan_05821, C.cajan_23033,
C.cajan_33601, C.cajan_00984, C.cajan_15885, C.cajan_02367, C.cajan_45338, C.cajan_26815, C.cajan_24235, C.cajan_29344, C.cajan_42211, C.cajan_32408, C.cajan_45345, C.cajan_36227, C.cajan_34645, C.cajan_33676, C.cajan_07872, C.cajan_17826, C.cajan_23918, C.cajan_04033, C.cajan_24807, C.cajan_17790, C.cajan_23960, C.cajan_41368, C.cajan_07149, C.cajan_41523, C.cajan_35503,
C.cajan_39855, C.cajan_39331, C.cajan_19426, C.cajan_32100, C.cajan_11081, C.cajan_14856, C.cajan_05368, C.cajan_39442, C.cajan_07707, C.cajan_28853, C.cajan_40030, C.cajan_38115, C.cajan_07793, C.cajan_46258, C.cajan_35106, C.cajan_28397, C.cajan_34075, C.cajan_39787, C.cajan_05970, C.cajan_03888, C.cajan_33909, C.cajan_23588, C.cajan_48220, C.cajan_05576, C.cajan_08344,
C.cajan_46552, C.cajan_22738, C.cajan_38289, C.cajan_34611, C.cajan_23264, C.cajan_13777, C.cajan_25249, C.cajan_32342, C.cajan_41476, C.cajan_00379, C.cajan_24779, C.cajan_39386, C.cajan_17053, C.cajan_21083, C.cajan_24978, C.cajan_42834, C.cajan_08670, C.cajan_02012, C.cajan_22948, C.cajan_20735, C.cajan_22142, C.cajan_01402, C.cajan_25269, C.cajan_47536, C.cajan_33401,
C.cajan_43559, C.cajan_38191, C.cajan_47121, C.cajan_20802, C.cajan_35589, C.cajan_03105, C.cajan_41241, C.cajan_14245, C.cajan_34927, C.cajan_23563, C.cajan_15417, C.cajan_35179, C.cajan_42193, C.cajan_32890, C.cajan_48512, C.cajan_14857, C.cajan_07608, C.cajan_37951, C.cajan_32575, C.cajan_45666, C.cajan_18782, C.cajan_48640, C.cajan_39019, C.cajan_42205, C.cajan_06417,
C.cajan_46477, C.cajan_33033, C.cajan_31972, C.cajan_23669, C.cajan_13653, C.cajan_13405, C.cajan_16206, C.cajan_18268, C.cajan_28627, C.cajan_36051, C.cajan_31278, C.cajan_16681, C.cajan_11634, C.cajan_14977, C.cajan_13011, C.cajan_25715, C.cajan_04986, C.cajan_36517, C.cajan_05763, C.cajan_21463, C.cajan_47865, C.cajan_07666, C.cajan_34658, C.cajan_04801, C.cajan_27411,
C.cajan_42803, C.cajan_24039, C.cajan_36172, C.cajan_28751, C.cajan_22511, C.cajan_06155, C.cajan_15118, C.cajan_46550, C.cajan_22303, C.cajan_38197, C.cajan_12283, C.cajan_22325, C.cajan_34869, C.cajan_16717, C.cajan_15396, C.cajan_21868, C.cajan_15351, C.cajan_05885, C.cajan_16211, C.cajan_37759, C.cajan_07863, C.cajan_10269, C.cajan_41014, C.cajan_23370, C.cajan_30361,
C.cajan_03579, C.cajan_48326, C.cajan_21997, C.cajan_03809, C.cajan_22604, C.cajan_36688, C.cajan_37133, C.cajan_05248, C.cajan_27635, C.cajan_27640, C.cajan_32167, C.cajan_15819, C.cajan_44346, C.cajan_37301, C.cajan_06404, C.cajan_44731, C.cajan_05838, C.cajan_47016, C.cajan_23400, C.cajan_15557, C.cajan_46991, C.cajan_40378, C.cajan_45268, C.cajan_09443, C.cajan_47122,
C.cajan_44687, C.cajan_41575, C.cajan_18219, C.cajan_39066, C.cajan_11264, C.cajan_33609, C.cajan_00390, C.cajan_20408, C.cajan_10131, C.cajan_09313, C.cajan_26324, C.cajan_20479, C.cajan_46765, C.cajan_17857, C.cajan_18812, C.cajan_05534
